L-asparagine biosynthesis in Photobacterium aphoticum

Class: Amino-acid biosynthesis. Proteins placed by automatic annotation (unreviewed entries).

Sub-pathway: L-asparagine from L-aspartate (ammonia route)
Step 1 of 1: aspartate--ammonia ligase (EC 6.3.1.1). Genes: asnA (ABT58_03430, A0A0J1GRI7)
  L-aspartate + NH4(+) + ATP = L-asparagine + AMP + diphosphate + H(+) [RHEA:11372]
